A KEGG organism pathway
Organism: Calditerrivibrio nitroreducens (Prokaryotes > Bacteria > Deferribacterota > Calditerrivibrio)
Projected from a reference pathway through KEGG orthologs, so not all of it need apply to this organism.

Reaction sequence 1
1) Chorismate => Anthranilate. Chorismate + Ammonia <=> Anthranilate + Pyruvate + H2O (R00985, EC 4.1.3.27). Catalysed by anthranilate synthase component I: Calni_0977; anthranilate synthase component II: Calni_0978. Alternatively: Chorismate + L-Glutamine <=> Anthranilate + Pyruvate + L-Glutamate (R00986, EC 4.1.3.27). Catalysed by anthranilate synthase component I: Calni_0977; anthranilate synthase component II: Calni_0978.
2) Anthranilate <=> N-(5-Phospho-D-ribosyl)anthranilate. N-(5-Phospho-D-ribosyl)anthranilate + Diphosphate <=> Anthranilate + 5-Phospho-alpha-D-ribose 1-diphosphate (R01073, EC 2.4.2.18). Catalysed by anthranilate phosphoribosyltransferase: Calni_0979.
3) N-(5-Phospho-D-ribosyl)anthranilate <=> 1-(2-Carboxyphenylamino)-1-deoxy-D-ribulose 5-phosphate (R03509, EC 5.3.1.24). Catalysed by phosphoribosylanthranilate isomerase: Calni_0981.
4) 1-(2-Carboxyphenylamino)-1-deoxy-D-ribulose 5-phosphate <=> Indoleglycerol phosphate. 1-(2-Carboxyphenylamino)-1-deoxy-D-ribulose 5-phosphate <=> Indoleglycerol phosphate + CO2 + H2O (R03508, EC 4.1.1.48). Catalysed by indole-3-glycerol phosphate synthase: Calni_0980.
5) Indoleglycerol phosphate <=> L-Tryptophan. L-Serine + Indoleglycerol phosphate <=> L-Tryptophan + D-Glyceraldehyde 3-phosphate + H2O (R02722, EC 4.2.1.20). Catalysed by tryptophan synthase alpha chain: Calni_0983; tryptophan synthase beta chain: Calni_0982; tryptophan synthase beta chain: Calni_2017.

Reaction sequence 2 (genes listed for only part of it)
1) Phosphoenolpyruvate + D-Erythrose 4-phosphate => 2-Dehydro-3-deoxy-D-arabino-heptonate 7-phosphate. Phosphoenolpyruvate + D-Erythrose 4-phosphate + H2O <=> 2-Dehydro-3-deoxy-D-arabino-heptonate 7-phosphate + Orthophosphate (R01826, EC 2.5.1.54). Catalysed by 3-deoxy-7-phosphoheptulonate synthase: Calni_0715, Calni_1859; 3-deoxy-7-phosphoheptulonate synthase: Calni_0090, Calni_1357.
2) 2-Dehydro-3-deoxy-D-arabino-heptonate 7-phosphate => 3-Dehydroquinate. 2-Dehydro-3-deoxy-D-arabino-heptonate 7-phosphate <=> 3-Dehydroquinate + Orthophosphate (R03083, EC 4.2.3.4). Catalysed by 3-dehydroquinate synthase: Calni_0228.
3) 3-Dehydroquinate <=> 3-Dehydroshikimate. 3-Dehydroquinate <=> 3-Dehydroshikimate + H2O (R03084, EC 4.2.1.10). Catalysed by 3-dehydroquinate dehydratase II: Calni_0231.
4) 3-Dehydroshikimate <=> Shikimate. Reaction R02413. No gene is listed for this step.
5) Shikimate => Shikimate 3-phosphate. ATP + Shikimate <=> ADP + Shikimate 3-phosphate (R02412, EC 2.7.1.71). Catalysed by shikimate kinase: Calni_0227.
6) Shikimate 3-phosphate <=> 5-O-(1-Carboxyvinyl)-3-phosphoshikimate. Phosphoenolpyruvate + Shikimate 3-phosphate <=> Orthophosphate + 5-O-(1-Carboxyvinyl)-3-phosphoshikimate (R03460, EC 2.5.1.19). Catalysed by 3-phosphoshikimate 1-carboxyvinyltransferase: Calni_0092.
7) 5-O-(1-Carboxyvinyl)-3-phosphoshikimate => Chorismate. 5-O-(1-Carboxyvinyl)-3-phosphoshikimate <=> Chorismate + Orthophosphate (R01714, EC 4.2.3.5). Catalysed by chorismate synthase: Calni_1343.

Reaction sequence 3
1) Chorismate <=> Prephenate (R01715, EC 5.4.99.5). Catalysed by chorismate mutase / prephenate dehydratase: chorismate mutase (Calni_0088).
2) Prephenate <=> 3-(4-Hydroxyphenyl)pyruvate. Prephenate + NAD+ <=> 3-(4-Hydroxyphenyl)pyruvate + CO2 + NADH + H+ (R01728, EC 1.3.1.12). Catalysed by prephenate dehydrogenase: Calni_0091.
3) 3-(4-Hydroxyphenyl)pyruvate <=> L-Tyrosine. L-Tyrosine + 2-Oxoglutarate <=> 3-(4-Hydroxyphenyl)pyruvate + L-Glutamate (R00734, EC 2.6.1.9). Catalysed by histidinol-phosphate aminotransferase: Calni_0089.

Further reactions
Prephenate => Phenylpyruvate. Prephenate <=> Phenylpyruvate + H2O + CO2 (R01373, EC 4.2.1.51). Catalysed by chorismate mutase / prephenate dehydratase: chorismate mutase.
Phenylpyruvate <=> L-Phenylalanine. L-Phenylalanine + 2-Oxoglutarate <=> Phenylpyruvate + L-Glutamate (R00694, EC 2.6.1.9). Catalysed by histidinol-phosphate aminotransferase: Calni_0089.
L-Arogenate => L-Phenylalanine. L-Arogenate <=> L-Phenylalanine + H2O + CO2 (R00691, EC 4.2.1.51). Catalysed by chorismate mutase / prephenate dehydratase: chorismate mutase.
Indoleglycerol phosphate <=> Indole. Indoleglycerol phosphate <=> Indole + D-Glyceraldehyde 3-phosphate (R02340, EC 4.2.1.20). Catalysed by tryptophan synthase alpha chain: Calni_0983; tryptophan synthase beta chain: Calni_0982; tryptophan synthase beta chain: Calni_2017.
Indole => L-Tryptophan. L-Serine + Indole <=> L-Tryptophan + H2O (R00674, EC 4.2.1.20). Catalysed by tryptophan synthase alpha chain: Calni_0983; tryptophan synthase beta chain: Calni_0982; tryptophan synthase beta chain: Calni_2017.

This pathway is Phenylalanine, tyrosine and tryptophan biosynthesis - Calditerrivibrio nitroreducens.
KEGG pathway cni00400
Class: Metabolism > Amino acid metabolism

Modules complete in this genome
Tryptophan biosynthesis, chorismate => tryptophan (M00023)
